Methylglyoxal Metabolism in Agrococcus jejuensis DSM 22002
Subsystem of EMBL GEMs Agrococcus jejuensis DSM 22002, a genome-scale metabolic model of Agrococcus jejuensis DSM 22002. It holds 3 reactions and 4 genes.
The model file names no subsystems; reactions are grouped by the subsystem or pathway that their identifiers have in BiGG, VMH, KEGG or MetaCyc, so a group may be only a fragment of its pathway.

reaction | equation | compartment | EC | gene rule | PMID
LCARR: Lacaldehyde reductase (R-propane-1,2-diol forming) | H+ + D-Lactaldehyde + NADH <=> (R)-Propane-1,2-diol + NAD+ | cytosol | 1.1.1.77 | - | -
MGSA: Methylglyoxal synthase | Dihydroxyacetone phosphate => Methylglyoxal + Phosphate | cytosol | 4.2.3.3 | WP_092503450.1 (can also be spontaneous) | -
ALR2: Aldose reductase (methylglyoxal) | H+ + Methylglyoxal + NADPH => Acetol + NADP+ | cytosol | 1.1.1.- | WP_092502504.1 or WP_092503841.1 or WP_092503930.1 | -

Genes: WP_092502504.1, WP_092503841.1, WP_092503930.1, WP_092503450.1